# Hepatocellular carcinoma - Sorex araneus (European shrew)
KEGG pathway sara05225
Organism: Sorex araneus (European shrew) (Eukaryotes > Animals > Mammals > Eulipotyphla)
The steps and any description are KEGG's general ones. This genome's genes are matched to them by orthology.
Class: Human Diseases > Cancer: specific types

Hepatocellular carcinoma (HCC) is a major type of primary liver cancer and one of the rare human neoplasms etiologically linked to viral factors. It has been shown that, after HBV/HCV infection and alcohol or aflatoxin B1 exposure, genetic and epigenetic changes occur. The recurrent mutated genes were found to be highly enriched in multiple key driver signaling processes, including telomere maintenance, TP53, cell cycle regulation, the Wnt/beta-catenin pathway (CTNNB1 and AXIN1), the phosphatidylinositol-3 kinase (PI3K)/AKT/mammalian target of rapamycin (mTOR) pathway. Recent studies using whole-exome sequencing have revealed recurrent mutations in new driver genes involved in the chromatin remodelling (ARID1A and ARID2) and the oxidative stress (NFE2L2) pathways.

Interactions and regulation (reference wiring, genes placed by orthology):
- TGFA activates EGFR.
- EGFR activates SHC1 group (SHC1, SHC2, SHC3, SHC4) and PIK3CB group (PIK3CB, PIK3CD, PIK3CA, PIK3R2, PIK3R1, PIK3R3).
- EGFR indirectly activates PLCG1/PLCG2.
- SHC1 group activates GRB2.
- GRB2 activates SOS1/SOS2.
- SOS1/SOS2 activates HRAS/KRAS/NRAS.
- HRAS/KRAS/NRAS activates ARAF/BRAF/RAF1.
- ARAF/BRAF/RAF1 activates MAP2K1/MAP2K2 by phosphorylation.
- MAP2K1/MAP2K2 activates MAPK1/MAPK3/101541587 [ERK] by phosphorylation.
- PLCG1/PLCG2 activates D-myo-Inositol 1,4,5-trisphosphate and Diacylglycerol.
- Diacylglycerol activates PRKCA/PRKCB/PRKCG.
- PRKCA/PRKCB/PRKCG activates ELK1.
- PIK3CB group activates Phosphatidylinositol-3,4,5-trisphosphate.
- Phosphatidylinositol-3,4,5-trisphosphate activates AKT1/AKT3/AKT2.
- AKT1/AKT3/AKT2 indirectly activates MTOR.
- AKT1/AKT3/AKT2 inhibits BAD.
- BAD inhibits BCL2L1/101542397 [BCL2L1].
- MTOR activates RPS6KB2/RPS6KB1.
- Calcium cation activates PRKCA/PRKCB/PRKCG.
- RB1 has lost its interaction with E2F1/E2F2.
- IGF2 activates IGF1R.
- IGF1R activates SHC1 group and PIK3CB group.
- TERT activates DNA.
- PTEN has lost its interaction with Phosphatidylinositol-3,4,5-trisphosphate.
- TP53 has lost its interaction with CDKN1A, GADD45B/GADD45G/GADD45A, BAX, BAK1, DDB2 and POLK.
- 101551169 [CDKN2A] has lost its interaction with the complex of CDK4/CDK6 + CCND1.
- The complex of CDK4/CDK6 + CCND1 phosphorylates RB1.
- RB1 dissociates from E2F1/E2F2.
- TGFB1/TGFB2/TGFB3 activates the complex of TGFBR1 + TGFBR2.
- The complex of TGFBR1 + TGFBR2 has lost its interaction with SMAD2/SMAD3.
- SMAD2/SMAD3 binds SMAD4.
- WNT1 group (WNT1, WNT2B, WNT2, WNT3, WNT3A, WNT4, WNT5A, WNT5B, WNT6, WNT7B, WNT7A, WNT8B, WNT8A, WNT9A, WNT9B, WNT10A, WNT10B, WNT11, WNT16) activates the complex of LRP6/LRP5 + FZD7 group (FZD7, FZD1, FZD2, FZD3, FZD4, FZD5, FZD6, FZD9, FZD10).
- FZD7 group activates DVL1/DVL2/DVL3.
- DVL1/DVL2/DVL3 inhibits GSK3B.
- Superoxide inhibits KEAP1.
- KEAP1 inhibits NFE2L2.
- Acrolein inhibits KEAP1.
- Hydroperoxyl radical inhibits KEAP1.
- 4-Hydroxynonenal inhibits KEAP1.
- The complex of AXIN1/AXIN2 + APC2/APC + GSK3B inhibits the complex of CSNK1A1/101541416 [CSNK1A]/101552246 [CSNK1A] + CTNNB1 by phosphorylation.
- Hydrogen peroxide inhibits KEAP1.
- Nitric oxide inhibits KEAP1.
- CTNNB1 activates TCF7 group (TCF7, TCF7L1, TCF7L2, LEF1).
- TCF7 group induces expression of MYC and CCND1.
- Hydroxyl radical inhibits KEAP1.
- NFE2L2 induces expression of HMOX1, NQO1, MGST1 group (MGST1, GSTM3, MGST3, MGST2, GSTO1, GSTA4, GSTP1, 101543479 [GST], 101543744 [GST], 101545361 [GST], 101545806 [GST], 101546243 [GST], 101546536 [GST], 101546676 [GST], 101547102 [GST], 101551022 [GST], 101557248 [GST], 101557519 [GST], 101557792 [GST], 101558058 [GST], 101558495 [GST], 101559037 [GST], 101553725 [GSTP]) and TXNRD1/TXNRD3/TXNRD2.
- HGF activates MET.
- MET activates GRB2 and GAB1.
- GAB1 activates PIK3CB group.
- AKT1/AKT3/AKT2 inhibits BAD by phosphorylation.
- The complex of ARID1B/ARID1A + ACTB group (ACTB, ACTG1, 101545833 [ACTB_G1], 101548998 [ACTB_G1]) + PHF10/DPF1/DPF3 + ACTL6A/ACTL6B + SMARCD3/SMARCD2/SMARCD1 + SMARCE1 binds the complex of SMARCB1 + SMARCC2/SMARCC1 + SMARCA4/SMARCA2.
- The complex of SMARCB1 + SMARCC2/SMARCC1 + SMARCA4/SMARCA2 binds the complex of ARID2 + PBRM1 + SMARCE1 + BRD7 + ACTB group + ACTL6A/ACTL6B + SMARCD3/SMARCD2/SMARCD1 + PHF10/DPF1/DPF3.

Genes:
- WNT2B (101542782): protein Wnt-2b [K00182]
- WNT2 (101551266): protein Wnt-2 [K00182]
- WNT3 (101538754): proto-oncogene Wnt-3 [K00312]
- WNT3A (101557532): protein Wnt-3a [K00312]
- NQO1 (101542092): NAD(P)H dehydrogenase [quinone] 1 [K00355; EC 1.6.5.2]
- WNT4 (101541062): protein Wnt-4 [K00408]
- WNT5A (101544811): protein Wnt-5a isoform X1 [K00444]
- WNT5B (101545125): protein Wnt-5b [K00444]
- WNT6 (101552930): protein Wnt-6 [K00445]
- HMOX1 (101552548): heme oxygenase 1 [K00510; EC 1.14.14.18]
- WNT7B (101551490): protein Wnt-7b [K00572]
- WNT7A (101557455): protein Wnt-7a [K00572]
- WNT8B (101537855): protein Wnt-8b [K00714]
- WNT8A (101544351): protein Wnt-8a [K00714]
- MGST1 (101539867): microsomal glutathione S-transferase 1 [K00799; EC 2.5.1.18]
- 101543479: glutathione S-transferase [K00799; EC 2.5.1.18]
- 101543744: glutathione S-transferase [K00799; EC 2.5.1.18]
- 101545361: glutathione S-transferase [K00799; EC 2.5.1.18]
- 101545806: glutathione S-transferase [K00799; EC 2.5.1.18]
- 101546243: glutathione S-transferase [K00799; EC 2.5.1.18]
- 101546536: glutathione S-transferase [K00799; EC 2.5.1.18]
- 101546676: glutathione S-transferase [K00799; EC 2.5.1.18]
- 101547102: glutathione S-transferase [K00799; EC 2.5.1.18]
- GSTM3 (101547538): glutathione S-transferase Mu 3 [K00799; EC 2.5.1.18]
- MGST3 (101548683): microsomal glutathione S-transferase 3 [K00799; EC 2.5.1.18]
- MGST2 (101548751): microsomal glutathione S-transferase 2 [K00799; EC 2.5.1.18]
- 101551022: glutathione S-transferase [K00799; EC 2.5.1.18]
- GSTO1 (101552024): glutathione S-transferase omega-1 isoform X3 [K00799; EC 2.5.1.18]
- 101557248: glutathione S-transferase [K00799; EC 2.5.1.18]
- 101557519: glutathione S-transferase [K00799; EC 2.5.1.18]
- 101557792: glutathione S-transferase [K00799; EC 2.5.1.18]
- 101558058: glutathione S-transferase [K00799; EC 2.5.1.18]
- 101558495: glutathione S-transferase [K00799; EC 2.5.1.18]
- 101559037: glutathione S-transferase [K00799; EC 2.5.1.18]
- GSTA4 (101559303): glutathione S-transferase A4 [K00799; EC 2.5.1.18]
- PIK3CB (101542917): phosphatidylinositol 4,5-bisphosphate 3-kinase catalytic subunit beta isoform isoform X1 [K00922; EC 2.7.1.153]
- PIK3CD (101548304): phosphatidylinositol 4,5-bisphosphate 3-kinase catalytic subunit delta isoform [K00922; EC 2.7.1.153]
- PIK3CA (101556597): phosphatidylinositol 4,5-bisphosphate 3-kinase catalytic subunit alpha isoform [K00922; EC 2.7.1.153]
- WNT9A (101548323): protein Wnt-9a [K01064]
- WNT9B (101550368): protein Wnt-9b [K01064]
- PTEN (101558235): phosphatidylinositol 3,4,5-trisphosphate 3-phosphatase and dual-specificity protein phosphatase PTEN [K01110; EC 3.1.3.16, 3.1.3.48, 3.1.3.67]
- PLCG1 (101545860): 1-phosphatidylinositol 4,5-bisphosphate phosphodiesterase gamma-1 isoform X2 [K01116; EC 3.1.4.11]
- WNT10A (101540942): protein Wnt-10a [K01357]
- WNT10B (101557372): protein Wnt-10b [K01357]
- WNT11 (101537834): protein Wnt-11 [K01384]
- WNT16 (101549154): protein Wnt-16 [K01558]
- APC2 (101536960): adenomatous polyposis coli protein 2 [K02085]
- APC (101550252): adenomatous polyposis coli protein [K02085]
- CDK4 (101559274): cyclin-dependent kinase 4 [K02089; EC 2.7.11.22]
- CDK6 (101556590): cyclin-dependent kinase 6 [K02091; EC 2.7.11.22]
- CTNNB1 (101538379): catenin beta-1 [K02105]
- AXIN1 (101552077): axin-1 [K02157]
- BAD (101549930): bcl2-associated agonist of cell death [K02158]
- BAX (101540951): apoptosis regulator BAX isoform X1 [K02159]
- FZD2 (101545544): frizzled-2 [K02235]
- FZD3 (101556188): frizzled-3 [K02329]
- DVL1 (101541600): segment polarity protein dishevelled homolog DVL-1 isoform X2 [K02353]
- DVL2 (101544146): segment polarity protein dishevelled homolog DVL-2 [K02353]
- DVL3 (101549958): segment polarity protein dishevelled homolog DVL-3 [K02353]
- FZD4 (101539988): frizzled-4 [K02354]
- FZD5 (101546854): frizzled-5 [K02375]
- FZD6 (101548121): frizzled-6 [K02376]
- FZD7 (101544647): frizzled-7 [K02432]
- FZD1 (101547645): frizzled-1 [K02432]
- TCF7 (101540913): transcription factor 7 [K02620]
- PIK3R2 (101540938): phosphatidylinositol 3-kinase regulatory subunit beta [K02649]
- PIK3R1 (101541868): phosphatidylinositol 3-kinase regulatory subunit alpha isoform X1 [K02649]
- PIK3R3 (101547106): phosphatidylinositol 3-kinase regulatory subunit gamma isoform X1 [K02649]
- PRKCA (101551961): protein kinase C alpha type [K02677; EC 2.7.11.13]
- HRAS (101546777): GTPase HRas [K02833]
- FZD9 (101544648): frizzled-9 [K02842]
- FZD10 (101556629): frizzled-10 [K02842]
- LRP6 (101545951): low-density lipoprotein receptor-related protein 6 [K03068]
- LRP5 (101555586): low-density lipoprotein receptor-related protein 5 [K03068]
- GSK3B (101536841): glycogen synthase kinase-3 beta isoform X1 [K03083; EC 2.7.11.26]
- SOS1 (101550972): LOW QUALITY PROTEIN: son of sevenless homolog 1 [K03099]
- SOS2 (101555769): son of sevenless homolog 2 isoform X1 [K03099]
- WNT1 (101557092): proto-oncogene Wnt-1 [K03209]
- POLK (101539964): DNA polymerase kappa [K03511; EC 2.7.7.7]
- EGFR (101552863): epidermal growth factor receptor [K04361; EC 2.7.10.1]
- GRB2 (101544020): growth factor receptor-bound protein 2 isoform X1 [K04364]
- BRAF (101550676): serine/threonine-protein kinase B-raf [K04365; EC 2.7.11.1]
- RAF1 (101545329): RAF proto-oncogene serine/threonine-protein kinase isoform X1 [K04366; EC 2.7.11.1]
- MAP2K1 (101550720): dual specificity mitogen-activated protein kinase kinase 1 [K04368; EC 2.7.12.2]
- MAP2K2 (101555057): dual specificity mitogen-activated protein kinase kinase 2 [K04369; EC 2.7.12.2]
- 101541587: mitogen-activated protein kinase 1-like [K04371; EC 2.7.11.24]
- MAPK1 (101545848): mitogen-activated protein kinase 1 isoform X1 [K04371; EC 2.7.11.24]
- MAPK3 (101559341): mitogen-activated protein kinase 3 isoform X1 [K04371; EC 2.7.11.24]
- ELK1 (101555656): ETS domain-containing protein Elk-1 [K04375]
- MYC (101541387): myc proto-oncogene protein [K04377]
- AXIN2 (101542438): axin-2 [K04385]
- TGFBR2 (101553495): TGF-beta receptor type-2 [K04388; EC 2.7.11.30]
- GADD45B (101542690): growth arrest and DNA damage-inducible protein GADD45 beta [K04402]
- GADD45G (101549691): growth arrest and DNA damage-inducible protein GADD45 gamma [K04402]
- GADD45A (101552620): growth arrest and DNA damage-inducible protein GADD45 alpha isoform X1 [K04402]
- TP53 (101558045): cellular tumor antigen p53 isoform X1 [K04451]
- AKT1 (101543096): RAC-alpha serine/threonine-protein kinase isoform X1 [K04456; EC 2.7.11.1]
- AKT3 (101543371): RAC-gamma serine/threonine-protein kinase isoform X1 [K04456; EC 2.7.11.1]
- AKT2 (101559009): RAC-beta serine/threonine-protein kinase isoform X2 [K04456; EC 2.7.11.1]
- TCF7L1 (101550691): transcription factor 7-like 1 [K04490]
- TCF7L2 (101546297): transcription factor 7-like 2 isoform X2 [K04491]
- LEF1 (101547696): lymphoid enhancer-binding factor 1 isoform X1 [K04492]
- SMAD2 (101547889): mothers against decapentaplegic homolog 2 isoform X1 [K04500]
- SMAD4 (101552483): mothers against decapentaplegic homolog 4 [K04501]
- CCND1 (101555422): G1/S-specific cyclin-D1 [K04503]
- 101542397: Bcl-2-like 1 (apoptosis regulator Bcl-X) [K04570]
- BCL2L1 (101558524): bcl-2-like protein 1 isoform X1 [K04570]
- TGFBR1 (101537676): TGF-beta receptor type-1 [K04674; EC 2.7.11.30]
- RPS6KB2 (101550456): ribosomal protein S6 kinase beta-2 [K04688; EC 2.7.11.1]
- RPS6KB1 (101553684): ribosomal protein S6 kinase beta-1 isoform X1 [K04688; EC 2.7.11.1]
- IGF1R (101549049): insulin-like growth factor 1 receptor [K05087; EC 2.7.10.1]
- MET (101552331): hepatocyte growth factor receptor isoform X1 [K05099; EC 2.7.10.1]
- HGF (101546946): hepatocyte growth factor isoform X1 [K05460]
- NFE2L2 (101542637): nuclear factor erythroid 2-related factor 2 isoform X1 [K05638]
- ACTB (101544993): actin, cytoplasmic 1 isoform X1 [K05692]
- 101545833: actin, cytoplasmic 2-like [K05692]
- 101548998: actin-5C-like [K05692]
- ACTG1 (101557116): actin, cytoplasmic 2 [K05692]
- PLCG2 (101554088): LOW QUALITY PROTEIN: 1-phosphatidylinositol 4,5-bisphosphate phosphodiesterase gamma-2 [K05859; EC 3.1.4.11]
- SHC1 (101553821): SHC-transforming protein 1 isoform X2 [K06279]
- RB1 (101548470): retinoblastoma-associated protein [K06618]
- 101551169: cyclin-dependent kinase inhibitor 2A [K06621]
- CDKN1A (101543917): cyclin-dependent kinase inhibitor 1 [K06625]
- MTOR (101554656): LOW QUALITY PROTEIN: serine/threonine-protein kinase mTOR [K07203; EC 2.7.11.1]
- KRAS (101557531): GTPase KRas isoform X1 [K07827]
- NRAS (101559343): GTPase NRas [K07828]
- TGFA (101553872): protransforming growth factor alpha [K08774]
- ARAF (101554406): serine/threonine-protein kinase A-Raf [K08845; EC 2.7.11.1]
- 101541416: casein kinase 1, alpha [K08957; EC 2.7.11.1]
- CSNK1A1 (101543859): casein kinase 1, alpha [K08957; EC 2.7.11.1]
- 101552246: casein kinase 1, alpha [K08957; EC 2.7.11.1]
- E2F2 (101544935): transcription factor E2F2 [K09389]
- GAB1 (101549545): GRB2-associated-binding protein 1 [K09593]
- DDB2 (101555848): DNA damage-binding protein 2 [K10140]
- KEAP1 (101540674): kelch-like ECH-associated protein 1 [K10456]
- TERT (101541050): telomerase reverse transcriptase [K11126; EC 2.7.7.49]
- ACTL6A (101551457): actin-like protein 6A [K11340]
- SMARCA4 (101543419): transcription activator BRG1 isoform X2 [K11647; EC 5.6.2.-]
- SMARCA2 (101546761): probable global transcription activator SNF2L2 [K11647; EC 5.6.2.-]
- SMARCB1 (101558594): SWI/SNF-related matrix-associated actin-dependent regulator of chromatin subfamily B member 1 [K11648]
- SMARCC2 (101547015): SWI/SNF complex subunit SMARCC2 isoform X1 [K11649]
- SMARCC1 (101552304): SWI/SNF complex subunit SMARCC1 [K11649]
- SMARCD3 (101536805): SWI/SNF-related matrix-associated actin-dependent regulator of chromatin subfamily D member 3 [K11650]
- SMARCD2 (101553723): SWI/SNF-related matrix-associated actin-dependent regulator of chromatin subfamily D member 2 isoform X1 [K11650]
- SMARCD1 (101555860): SWI/SNF-related matrix-associated actin-dependent regulator of chromatin subfamily D member 1 isoform X1 [K11650]
- SMARCE1 (101545483): SWI/SNF-related matrix-associated actin-dependent regulator of chromatin subfamily E member 1 isoform X1 [K11651]
- ACTL6B (101557007): actin-like protein 6B [K11652]
- ARID1B (101539999): AT-rich interactive domain-containing protein 1B [K11653]
- ARID1A (101556778): AT-rich interactive domain-containing protein 1A isoform X1 [K11653]
- BRD7 (101550903): bromodomain-containing protein 7 [K11723]
- PBRM1 (101550615): protein polybromo-1 [K11757]
- ARID2 (101548783): AT-rich interactive domain-containing protein 2 [K11765]
- TGFB1 (101551346): transforming growth factor beta-1 [K13375]
- TGFB2 (101549205): transforming growth factor beta-2 isoform X1 [K13376]
- TGFB3 (101546290): transforming growth factor beta-3 [K13377]
- IGF2 (101545641): insulin-like growth factor II [K13769]
- BAK1 (101538133): bcl-2 homologous antagonist/killer [K14021]
- SHC2 (101550526): SHC-transforming protein 2 [K17447]
- SHC3 (101550468): SHC-transforming protein 3 [K17448]
- SHC4 (101537303): LOW QUALITY PROTEIN: SHC-transforming protein 4 [K17449]
- E2F1 (101555654): transcription factor E2F1 [K17454]
- PRKCB (101547658): protein kinase C beta type isoform X2 [K19662; EC 2.7.11.13]
- PRKCG (101539279): protein kinase C gamma type isoform X1 [K19663; EC 2.7.11.13]
- TXNRD1 (101543540): thioredoxin reductase 1, cytoplasmic [K22182; EC 1.8.1.9]
- TXNRD3 (101551013): thioredoxin reductase 3 [K22182; EC 1.8.1.9]
- TXNRD2 (101553599): thioredoxin reductase 2, mitochondrial [K22182; EC 1.8.1.9]
- PHF10 (101548960): BRG1-associated factor 45A [K22197]
- DPF1 (101547196): zinc finger protein neuro-d4/cer-d4 [K22198]
- DPF3 (101547597): zinc finger protein neuro-d4/cer-d4 [K22198]
- SMAD3 (101544572): mothers against decapentaplegic homolog 3 [K23605]
- GSTP1 (101553461): glutathione S-transferase P [K23790; EC 2.5.1.18]
- 101553725: glutathione S-transferase P [K23790; EC 2.5.1.18]
